Regulon: L484_021122 targets
Species: Morus notabilis
Database: PlantRegMap
Method: promoter motif matches that lie in conserved elements or pass the FunTFBS conservation filter

Targets with a functional binding site (FunTFBS) (11):
L484_001759 L484_004504 L484_004572 L484_009899 L484_010813 L484_013773 L484_016057 L484_017671 L484_019657 L484_020460 L484_024881

Targets with a motif in a conserved element (18):
L484_007711, hypothetical, L484_021951, L484_010388, L484_018057, L484_009762, L484_017001, L484_017995, L484_015854, L484_005657, L484_004436, L484_025645, L484_026166, L484_003174, L484_017762, L484_020814, L484_021143, L484_020154
